L-threonine biosynthesis in Alicyclobacillus sacchari

Class: Amino-acid biosynthesis. Proteins placed by automatic annotation (unreviewed entries).

Sub-pathway: L-threonine from L-aspartate
Step 1 of 5: aspartate kinase (EC 2.7.2.4). Genes: C7445_106141 (A0A4R8LQ16), C7445_10286 (A0A4R8LSK1)
  L-aspartate + ATP = 4-phospho-L-aspartate + ADP [RHEA:23776]
Step 2 of 5: aspartate-semialdehyde dehydrogenase (EC 1.2.1.11). Genes: asd (C7445_10285, A0A4R8LSB8)
  L-aspartate 4-semialdehyde + phosphate + NADP(+) = 4-phospho-L-aspartate + NADPH + H(+) [RHEA:24284]
Step 3 of 5: homoserine dehydrogenase (EC 1.1.1.3). Genes: C7445_103107 (A0A4R8LR58), C7445_101178 (A0A4R8LUH9)
  L-homoserine + NADP(+) = L-aspartate 4-semialdehyde + NADPH + H(+) [RHEA:15761]
Step 4 of 5: homoserine kinase (EC 2.7.1.39). Genes: thrB (C7445_10439, A0A4R8LQ36)
  L-homoserine + ATP = O-phospho-L-homoserine + ADP + H(+) [RHEA:13985]
Step 5 of 5: threonine synthase (EC 4.2.3.1). Genes: C7445_10440 (A0A4R8LPU3)
  O-phospho-L-homoserine + H2O = L-threonine + phosphate [RHEA:10840]
